Organism: Tarenaya hassleriana
Source: MapMan bin assignment (PLAZA 5.0)

Component cpSRP43 (1):
THA.LOC104804083

Component cpSRP54 (1):
THA.LOC104826945

MapMan bin: Protein translocation > chloroplast > thylakoid membrane SRP insertion system > SRP43-SRP54 transit complex
Identifier: 23.1.7.3
Parent bin: Protein translocation > chloroplast > thylakoid membrane SRP insertion system
Child terms with annotated genes: Protein translocation > chloroplast > thylakoid membrane SRP insertion system > SRP43-SRP54 transit complex > component cpSRP43 (1); Protein translocation > chloroplast > thylakoid membrane SRP insertion system > SRP43-SRP54 transit complex > component cpSRP54 (1)
